Organism: Apteryx owenii. Proteins placed by automatic annotation (unreviewed entries).

Member: glucosylceramidase (EC 3.2.1.45); galactosylceramidase (EC 3.2.1.46). Genes: ENSAOWG00000017951.1 (A0A8B9QEC0)
  cholesteryl 3-beta-D-glucoside + H2O = cholesterol + D-glucose [RHEA:11956]
  1-(beta-D-galactosyl)-N-dodecanoylsphing-4-enine + cholesterol = cholesteryl 3-beta-D-galactoside + N-dodecanoylsphing-4-enine [RHEA:70255]
  a beta-D-galactosyl-(1<->1')-N-acylsphing-4-enine + cholesterol = cholesteryl 3-beta-D-galactoside + an N-acylsphing-4-enine [RHEA:70235]
  beta-D-glucosyl-N-(9Z-octadecenoyl)-sphing-4E-enine + cholesterol = N-(9Z-octadecenoyl)-sphing-4-enine + cholesteryl 3-beta-D-glucoside [RHEA:58324]
  a beta-D-glucosyl-(1<->1')-N-acylsphing-4-enine + H2O = an N-acylsphing-4-enine + D-glucose [RHEA:13269]
  a beta-D-glucosyl-(1<->1')-N-acylsphing-4-enine + cholesterol = cholesteryl 3-beta-D-glucoside + an N-acylsphing-4-enine [RHEA:58264]
  a beta-D-galactosyl-(1<->1')-N-acylsphing-4-enine + H2O = D-galactose + an N-acylsphing-4-enine [RHEA:14297]
  beta-D-glucosyl-N-dodecanoylsphing-4-enine + cholesterol = N-dodecanoylsphing-4-enine + cholesteryl 3-beta-D-glucoside [RHEA:70307]
  beta-D-glucosyl-N-octanoylsphing-4E-enine + cholesterol = N-octanoylsphing-4-enine + cholesteryl 3-beta-D-glucoside [RHEA:70303]
  beta-D-glucosyl-(1<->1')-N-(15Z-tetracosenoyl)-sphing-4-enine + cholesterol = N-(15Z-tetracosenoyl)-sphing-4-enine + cholesteryl 3-beta-D-glucoside [RHEA:70315]
  beta-D-xylosyl-(1<->1')-N-(9Z-octadecenoyl)-sphing-4-enine + cholesterol = cholesteryl 3-beta-D-xyloside + N-(9Z-octadecenoyl)-sphing-4-enine [RHEA:70251]
  beta-D-glucosyl-(1<->1)-N-octadecanoylsphing-4-enine + cholesterol = cholesteryl 3-beta-D-glucoside + N-octadecanoylsphing-4-enine [RHEA:70311]
  a beta-D-xylosyl-(1<->1')-N-acylsphing-4-enine + cholesterol = cholesteryl 3-beta-D-xyloside + an N-acylsphing-4-enine [RHEA:70239]
Member: glucosylceramidase (EC 3.2.1.45); galactosylceramidase (EC 3.2.1.46). Genes: ENSAOWG00000017951.1 (A0A8B9SE14)
  a beta-D-glucosyl-(1<->1')-N-acylsphing-4-enine + H2O = an N-acylsphing-4-enine + D-glucose [RHEA:13269]
  cholesteryl 3-beta-D-glucoside + H2O = cholesterol + D-glucose [RHEA:11956]
  a beta-D-glucosyl-(1<->1')-N-acylsphing-4-enine + cholesterol = cholesteryl 3-beta-D-glucoside + an N-acylsphing-4-enine [RHEA:58264]
  a beta-D-galactosyl-(1<->1')-N-acylsphing-4-enine + H2O = D-galactose + an N-acylsphing-4-enine [RHEA:14297]
  1-(beta-D-galactosyl)-N-dodecanoylsphing-4-enine + cholesterol = cholesteryl 3-beta-D-galactoside + N-dodecanoylsphing-4-enine [RHEA:70255]
  a beta-D-galactosyl-(1<->1')-N-acylsphing-4-enine + cholesterol = cholesteryl 3-beta-D-galactoside + an N-acylsphing-4-enine [RHEA:70235]
  beta-D-glucosyl-N-(9Z-octadecenoyl)-sphing-4E-enine + cholesterol = N-(9Z-octadecenoyl)-sphing-4-enine + cholesteryl 3-beta-D-glucoside [RHEA:58324]
  beta-D-glucosyl-N-dodecanoylsphing-4-enine + cholesterol = N-dodecanoylsphing-4-enine + cholesteryl 3-beta-D-glucoside [RHEA:70307]
  beta-D-glucosyl-N-octanoylsphing-4E-enine + cholesterol = N-octanoylsphing-4-enine + cholesteryl 3-beta-D-glucoside [RHEA:70303]
  beta-D-glucosyl-(1<->1')-N-(15Z-tetracosenoyl)-sphing-4-enine + cholesterol = N-(15Z-tetracosenoyl)-sphing-4-enine + cholesteryl 3-beta-D-glucoside [RHEA:70315]
  beta-D-glucosyl-(1<->1)-N-octadecanoylsphing-4-enine + cholesterol = cholesteryl 3-beta-D-glucoside + N-octadecanoylsphing-4-enine [RHEA:70311]
  a beta-D-xylosyl-(1<->1')-N-acylsphing-4-enine + cholesterol = cholesteryl 3-beta-D-xyloside + an N-acylsphing-4-enine [RHEA:70239]
  beta-D-xylosyl-(1<->1')-N-(9Z-octadecenoyl)-sphing-4-enine + cholesterol = cholesteryl 3-beta-D-xyloside + N-(9Z-octadecenoyl)-sphing-4-enine [RHEA:70251]
Member: adrenodoxin-NADP(+) reductase (EC 1.18.1.6). Genes: ENSAOWG00000013438.1 (A0A8B9Q0U0)
  2 reduced [adrenodoxin] + NADP(+) + H(+) = 2 oxidized [adrenodoxin] + NADPH [RHEA:42312]
Member: glucosylceramidase (EC 3.2.1.45); galactosylceramidase (EC 3.2.1.46). Genes: ENSAOWG00000017951.1 (A0A8B9SF39)
  a beta-D-glucosyl-(1<->1')-N-acylsphing-4-enine + cholesterol = cholesteryl 3-beta-D-glucoside + an N-acylsphing-4-enine [RHEA:58264]
  a beta-D-glucosyl-(1<->1')-N-acylsphing-4-enine + H2O = an N-acylsphing-4-enine + D-glucose [RHEA:13269]
  a beta-D-galactosyl-(1<->1')-N-acylsphing-4-enine + H2O = D-galactose + an N-acylsphing-4-enine [RHEA:14297]
  cholesteryl 3-beta-D-glucoside + H2O = cholesterol + D-glucose [RHEA:11956]
  a beta-D-galactosyl-(1<->1')-N-acylsphing-4-enine + cholesterol = cholesteryl 3-beta-D-galactoside + an N-acylsphing-4-enine [RHEA:70235]
  beta-D-glucosyl-N-(9Z-octadecenoyl)-sphing-4E-enine + cholesterol = N-(9Z-octadecenoyl)-sphing-4-enine + cholesteryl 3-beta-D-glucoside [RHEA:58324]
  1-(beta-D-galactosyl)-N-dodecanoylsphing-4-enine + cholesterol = cholesteryl 3-beta-D-galactoside + N-dodecanoylsphing-4-enine [RHEA:70255]
  beta-D-glucosyl-N-dodecanoylsphing-4-enine + cholesterol = N-dodecanoylsphing-4-enine + cholesteryl 3-beta-D-glucoside [RHEA:70307]
  beta-D-glucosyl-(1<->1)-N-octadecanoylsphing-4-enine + cholesterol = cholesteryl 3-beta-D-glucoside + N-octadecanoylsphing-4-enine [RHEA:70311]
  beta-D-glucosyl-N-octanoylsphing-4E-enine + cholesterol = N-octanoylsphing-4-enine + cholesteryl 3-beta-D-glucoside [RHEA:70303]
  beta-D-glucosyl-(1<->1')-N-(15Z-tetracosenoyl)-sphing-4-enine + cholesterol = N-(15Z-tetracosenoyl)-sphing-4-enine + cholesteryl 3-beta-D-glucoside [RHEA:70315]
  beta-D-xylosyl-(1<->1')-N-(9Z-octadecenoyl)-sphing-4-enine + cholesterol = cholesteryl 3-beta-D-xyloside + N-(9Z-octadecenoyl)-sphing-4-enine [RHEA:70251]
  a beta-D-xylosyl-(1<->1')-N-acylsphing-4-enine + cholesterol = cholesteryl 3-beta-D-xyloside + an N-acylsphing-4-enine [RHEA:70239]
Member: galactosylceramidase (EC 3.2.1.46); glucosylceramidase (EC 3.2.1.45). Genes: ENSAOWG00000017944.1 (A0A8B9QTZ3)
  beta-D-glucosyl-N-(9Z-octadecenoyl)-sphing-4E-enine + cholesterol = N-(9Z-octadecenoyl)-sphing-4-enine + cholesteryl 3-beta-D-glucoside [RHEA:58324]
  a beta-D-galactosyl-(1<->1')-N-acylsphing-4-enine + cholesterol = cholesteryl 3-beta-D-galactoside + an N-acylsphing-4-enine [RHEA:70235]
  1-(beta-D-galactosyl)-N-dodecanoylsphing-4-enine + cholesterol = cholesteryl 3-beta-D-galactoside + N-dodecanoylsphing-4-enine [RHEA:70255]
  a beta-D-galactosyl-(1<->1')-N-acylsphing-4-enine + H2O = D-galactose + an N-acylsphing-4-enine [RHEA:14297]
  a beta-D-glucosyl-(1<->1')-N-acylsphing-4-enine + cholesterol = cholesteryl 3-beta-D-glucoside + an N-acylsphing-4-enine [RHEA:58264]
  a beta-D-glucosyl-(1<->1')-N-acylsphing-4-enine + H2O = an N-acylsphing-4-enine + D-glucose [RHEA:13269]
  cholesteryl 3-beta-D-glucoside + H2O = cholesterol + D-glucose [RHEA:11956]
  beta-D-xylosyl-(1<->1')-N-(9Z-octadecenoyl)-sphing-4-enine + cholesterol = cholesteryl 3-beta-D-xyloside + N-(9Z-octadecenoyl)-sphing-4-enine [RHEA:70251]
  a beta-D-xylosyl-(1<->1')-N-acylsphing-4-enine + cholesterol = cholesteryl 3-beta-D-xyloside + an N-acylsphing-4-enine [RHEA:70239]
  beta-D-glucosyl-N-octanoylsphing-4E-enine + cholesterol = N-octanoylsphing-4-enine + cholesteryl 3-beta-D-glucoside [RHEA:70303]
  beta-D-glucosyl-(1<->1')-N-(15Z-tetracosenoyl)-sphing-4-enine + cholesterol = N-(15Z-tetracosenoyl)-sphing-4-enine + cholesteryl 3-beta-D-glucoside [RHEA:70315]
  beta-D-glucosyl-(1<->1)-N-octadecanoylsphing-4-enine + cholesterol = cholesteryl 3-beta-D-glucoside + N-octadecanoylsphing-4-enine [RHEA:70311]
  beta-D-glucosyl-N-dodecanoylsphing-4-enine + cholesterol = N-dodecanoylsphing-4-enine + cholesteryl 3-beta-D-glucoside [RHEA:70307]
Member: galactosylceramidase (EC 3.2.1.46); glucosylceramidase (EC 3.2.1.45). Genes: ENSAOWG00000017944.1 (A0A8B9QE80)
  1-(beta-D-galactosyl)-N-dodecanoylsphing-4-enine + cholesterol = cholesteryl 3-beta-D-galactoside + N-dodecanoylsphing-4-enine [RHEA:70255]
  a beta-D-galactosyl-(1<->1')-N-acylsphing-4-enine + H2O = D-galactose + an N-acylsphing-4-enine [RHEA:14297]
  a beta-D-glucosyl-(1<->1')-N-acylsphing-4-enine + H2O = an N-acylsphing-4-enine + D-glucose [RHEA:13269]
  cholesteryl 3-beta-D-glucoside + H2O = cholesterol + D-glucose [RHEA:11956]
  a beta-D-galactosyl-(1<->1')-N-acylsphing-4-enine + cholesterol = cholesteryl 3-beta-D-galactoside + an N-acylsphing-4-enine [RHEA:70235]
  beta-D-glucosyl-N-(9Z-octadecenoyl)-sphing-4E-enine + cholesterol = N-(9Z-octadecenoyl)-sphing-4-enine + cholesteryl 3-beta-D-glucoside [RHEA:58324]
  a beta-D-glucosyl-(1<->1')-N-acylsphing-4-enine + cholesterol = cholesteryl 3-beta-D-glucoside + an N-acylsphing-4-enine [RHEA:58264]
  a beta-D-xylosyl-(1<->1')-N-acylsphing-4-enine + cholesterol = cholesteryl 3-beta-D-xyloside + an N-acylsphing-4-enine [RHEA:70239]
  beta-D-glucosyl-N-octanoylsphing-4E-enine + cholesterol = N-octanoylsphing-4-enine + cholesteryl 3-beta-D-glucoside [RHEA:70303]
  beta-D-glucosyl-(1<->1')-N-(15Z-tetracosenoyl)-sphing-4-enine + cholesterol = N-(15Z-tetracosenoyl)-sphing-4-enine + cholesteryl 3-beta-D-glucoside [RHEA:70315]
  beta-D-xylosyl-(1<->1')-N-(9Z-octadecenoyl)-sphing-4-enine + cholesterol = cholesteryl 3-beta-D-xyloside + N-(9Z-octadecenoyl)-sphing-4-enine [RHEA:70251]
  beta-D-glucosyl-N-dodecanoylsphing-4-enine + cholesterol = N-dodecanoylsphing-4-enine + cholesteryl 3-beta-D-glucoside [RHEA:70307]
  beta-D-glucosyl-(1<->1)-N-octadecanoylsphing-4-enine + cholesterol = cholesteryl 3-beta-D-glucoside + N-octadecanoylsphing-4-enine [RHEA:70311]
Member: galactosylceramidase (EC 3.2.1.46); glucosylceramidase (EC 3.2.1.45). Genes: ENSAOWG00000017938.1 (A0A8B9QM18)
  1-(beta-D-galactosyl)-N-dodecanoylsphing-4-enine + cholesterol = cholesteryl 3-beta-D-galactoside + N-dodecanoylsphing-4-enine [RHEA:70255]
  beta-D-glucosyl-N-(9Z-octadecenoyl)-sphing-4E-enine + cholesterol = N-(9Z-octadecenoyl)-sphing-4-enine + cholesteryl 3-beta-D-glucoside [RHEA:58324]
  a beta-D-galactosyl-(1<->1')-N-acylsphing-4-enine + cholesterol = cholesteryl 3-beta-D-galactoside + an N-acylsphing-4-enine [RHEA:70235]
  cholesteryl 3-beta-D-glucoside + H2O = cholesterol + D-glucose [RHEA:11956]
  a beta-D-galactosyl-(1<->1')-N-acylsphing-4-enine + H2O = D-galactose + an N-acylsphing-4-enine [RHEA:14297]
  a beta-D-glucosyl-(1<->1')-N-acylsphing-4-enine + H2O = an N-acylsphing-4-enine + D-glucose [RHEA:13269]
  a beta-D-glucosyl-(1<->1')-N-acylsphing-4-enine + cholesterol = cholesteryl 3-beta-D-glucoside + an N-acylsphing-4-enine [RHEA:58264]
  beta-D-glucosyl-N-octanoylsphing-4E-enine + cholesterol = N-octanoylsphing-4-enine + cholesteryl 3-beta-D-glucoside [RHEA:70303]
  beta-D-glucosyl-(1<->1')-N-(15Z-tetracosenoyl)-sphing-4-enine + cholesterol = N-(15Z-tetracosenoyl)-sphing-4-enine + cholesteryl 3-beta-D-glucoside [RHEA:70315]
  beta-D-glucosyl-(1<->1)-N-octadecanoylsphing-4-enine + cholesterol = cholesteryl 3-beta-D-glucoside + N-octadecanoylsphing-4-enine [RHEA:70311]
  beta-D-xylosyl-(1<->1')-N-(9Z-octadecenoyl)-sphing-4-enine + cholesterol = cholesteryl 3-beta-D-xyloside + N-(9Z-octadecenoyl)-sphing-4-enine [RHEA:70251]
  beta-D-glucosyl-N-dodecanoylsphing-4-enine + cholesterol = N-dodecanoylsphing-4-enine + cholesteryl 3-beta-D-glucoside [RHEA:70307]
  a beta-D-xylosyl-(1<->1')-N-acylsphing-4-enine + cholesterol = cholesteryl 3-beta-D-xyloside + an N-acylsphing-4-enine [RHEA:70239]
Member: glucosylceramidase (EC 3.2.1.45); galactosylceramidase (EC 3.2.1.46). Genes: ENSAOWG00000017944.1 (A0A8B9QI28)
  1-(beta-D-galactosyl)-N-dodecanoylsphing-4-enine + cholesterol = cholesteryl 3-beta-D-galactoside + N-dodecanoylsphing-4-enine [RHEA:70255]
  a beta-D-galactosyl-(1<->1')-N-acylsphing-4-enine + cholesterol = cholesteryl 3-beta-D-galactoside + an N-acylsphing-4-enine [RHEA:70235]
  beta-D-glucosyl-N-(9Z-octadecenoyl)-sphing-4E-enine + cholesterol = N-(9Z-octadecenoyl)-sphing-4-enine + cholesteryl 3-beta-D-glucoside [RHEA:58324]
  cholesteryl 3-beta-D-glucoside + H2O = cholesterol + D-glucose [RHEA:11956]
  a beta-D-glucosyl-(1<->1')-N-acylsphing-4-enine + H2O = an N-acylsphing-4-enine + D-glucose [RHEA:13269]
  a beta-D-galactosyl-(1<->1')-N-acylsphing-4-enine + H2O = D-galactose + an N-acylsphing-4-enine [RHEA:14297]
  a beta-D-glucosyl-(1<->1')-N-acylsphing-4-enine + cholesterol = cholesteryl 3-beta-D-glucoside + an N-acylsphing-4-enine [RHEA:58264]
  beta-D-xylosyl-(1<->1')-N-(9Z-octadecenoyl)-sphing-4-enine + cholesterol = cholesteryl 3-beta-D-xyloside + N-(9Z-octadecenoyl)-sphing-4-enine [RHEA:70251]
  beta-D-glucosyl-(1<->1)-N-octadecanoylsphing-4-enine + cholesterol = cholesteryl 3-beta-D-glucoside + N-octadecanoylsphing-4-enine [RHEA:70311]
  beta-D-glucosyl-N-octanoylsphing-4E-enine + cholesterol = N-octanoylsphing-4-enine + cholesteryl 3-beta-D-glucoside [RHEA:70303]
  beta-D-glucosyl-(1<->1')-N-(15Z-tetracosenoyl)-sphing-4-enine + cholesterol = N-(15Z-tetracosenoyl)-sphing-4-enine + cholesteryl 3-beta-D-glucoside [RHEA:70315]
  beta-D-glucosyl-N-dodecanoylsphing-4-enine + cholesterol = N-dodecanoylsphing-4-enine + cholesteryl 3-beta-D-glucoside [RHEA:70307]
  a beta-D-xylosyl-(1<->1')-N-acylsphing-4-enine + cholesterol = cholesteryl 3-beta-D-xyloside + an N-acylsphing-4-enine [RHEA:70239]
Other members. Genes: ENSAOWG00000002673.1 (A0A8B9NXV7)

Pathway: cholesterol metabolism (steroid metabolism) in Apteryx owenii.
